Pyruvate metabolism - Alloacidobacterium dinghuense
KEGG pathway adin00620
Organism: Alloacidobacterium dinghuense (Prokaryotes > Bacteria > Acidobacteriota > Alloacidobacterium)
Projected from a reference pathway through KEGG orthologs, so not all of it need apply to this organism.
Class: Metabolism > Carbohydrate metabolism

[Pyruvate oxidation, pyruvate => acetyl-CoA (module M00307, complete in this genome)]
1) Pyruvate + Thiamin diphosphate => 2-(alpha-Hydroxyethyl)thiamine diphosphate. Pyruvate + Thiamin diphosphate <=> 2-(alpha-Hydroxyethyl)thiamine diphosphate + CO2 (R00014, EC 1.2.4.1). Catalysed by pyruvate dehydrogenase E1 component subunit alpha: H7849_09590; pyruvate dehydrogenase E1 component: aceE (H7849_12730).
2) 2-(alpha-Hydroxyethyl)thiamine diphosphate + Enzyme N6-(lipoyl)lysine <=> [Dihydrolipoyllysine-residue acetyltransferase] S-acetyldihydrolipoyllysine + Thiamin diphosphate (R03270, EC 1.2.4.1). Catalysed by pyruvate dehydrogenase E1 component subunit alpha: H7849_09590; pyruvate dehydrogenase E1 component: aceE.
3) [Dihydrolipoyllysine-residue acetyltransferase] S-acetyldihydrolipoyllysine <=> Acetyl-CoA + Enzyme N6-(dihydrolipoyl)lysine. Acetyl-CoA + Enzyme N6-(dihydrolipoyl)lysine <=> CoA + [Dihydrolipoyllysine-residue acetyltransferase] S-acetyldihydrolipoyllysine (R02569, EC 2.3.1.12). Catalysed by pyruvate dehydrogenase E2 component (dihydrolipoyllysine-residue acetyltransferase): sucB (H7849_21470).
Alternative to steps 1-3: Pyruvate => Acetyl-CoA. Pyruvate + CoA + NAD+ <=> Acetyl-CoA + CO2 + NADH + H+ (R00209, EC 1.2.1.104). Catalysed by pyruvate dehydrogenase E1 component subunit alpha: H7849_09590; pyruvate dehydrogenase E1 component: aceE; dihydrolipoyl dehydrogenase: lpdA (H7849_21460); pyruvate dehydrogenase E2 component (dihydrolipoyllysine-residue acetyltransferase): sucB. Alternatively: 2 Reduced ferredoxin + Acetyl-CoA + CO2 + 2 H+ <=> 2 Oxidized ferredoxin + Pyruvate + CoA (R01196, EC 1.2.7.11). Catalysed by 2-oxoglutarate/2-oxoacid ferredoxin oxidoreductase subunit alpha: H7849_12090; 2-oxoglutarate/2-oxoacid ferredoxin oxidoreductase subunit beta: H7849_12085.
4) Enzyme N6-(dihydrolipoyl)lysine <=> Enzyme N6-(lipoyl)lysine. Enzyme N6-(dihydrolipoyl)lysine + NAD+ <=> Enzyme N6-(lipoyl)lysine + NADH + H+ (R07618, EC 1.8.1.4). Catalysed by dihydrolipoyl dehydrogenase: lpdA.

[Phosphate acetyltransferase-acetate kinase pathway, acetyl-CoA => acetate (module M00579, complete in this genome)]
1) Acetyl-CoA <=> Acetyl phosphate. Acetyl-CoA + Orthophosphate <=> CoA + Acetyl phosphate (R00230, EC 2.3.1.8). Catalysed by phosphate acetyltransferase: H7849_18870.
2) Acetyl phosphate <=> Acetate. ATP + Acetate <=> ADP + Acetyl phosphate (R00315, EC 2.7.2.1). Catalysed by acetate kinase: H7849_25580.

[CAM (Crassulacean acid metabolism), dark (module M00168, complete in this genome)]
1) Phosphoenolpyruvate + CO2 => Oxaloacetate. Orthophosphate + Oxaloacetate <=> H2O + Phosphoenolpyruvate + CO2 (R00345, EC 4.1.1.31). Catalysed by phosphoenolpyruvate carboxylase: H7849_22895.
2) Oxaloacetate <=> (S)-Malate. (S)-Malate + NAD+ <=> Oxaloacetate + NADH + H+ (R00342, EC 1.1.1.37). Catalysed by malate dehydrogenase: H7849_23925, mdh (H7849_07875).

[Further reactions]
Phosphoenolpyruvate => Pyruvate. ATP + Pyruvate <=> ADP + Phosphoenolpyruvate (R00200, EC 2.7.1.40). Catalysed by pyruvate kinase: pyk (H7849_18485).
Acetyl phosphate => Acetate. Acetyl phosphate + H2O <=> Acetate + Orthophosphate (R00317, EC 3.6.1.7). Catalysed by acylphosphatase: H7849_16350.
Acetate <=> Acetyl adenylate. ATP + Acetate <=> Diphosphate + Acetyl adenylate (R00316, EC 6.2.1.1). Catalysed by acetyl-CoA synthetase: acs (H7849_00920).
Acetyl adenylate <=> Acetyl-CoA. Acetyl adenylate + CoA <=> AMP + Acetyl-CoA (R00236, EC 6.2.1.1). Catalysed by acetyl-CoA synthetase: acs.
Acetyl-CoA => Acetoacetyl-CoA. 2 Acetyl-CoA <=> CoA + Acetoacetyl-CoA (R00238, EC 2.3.1.9). Catalysed by acetyl-CoA C-acetyltransferase: H7849_00010.
(S)-Malate <=> Pyruvate. (S)-Malate + NAD+ <=> Pyruvate + CO2 + NADH + H+ (R00214, EC 1.1.1.38). Catalysed by malate dehydrogenase (oxaloacetate-decarboxylating): H7849_06160.
Pyruvate => Acetate. Pyruvate + Ubiquinone + H2O <=> Acetate + Ubiquinol + CO2 (R03145, EC 1.2.5.1). Catalysed by pyruvate dehydrogenase (quinone): H7849_23485, poxB (H7849_06165).
Acetyl-CoA => Malonyl-CoA. ATP + Acetyl-CoA + HCO3- <=> ADP + Orthophosphate + Malonyl-CoA (R00742, EC 6.4.1.2). Catalysed by acetyl-CoA carboxylase, biotin carboxylase subunit: accC (H7849_12485), accC (H7849_20790); acetyl-CoA carboxylase carboxyl transferase subunit alpha: H7849_08480; acetyl-CoA carboxylase carboxyl transferase subunit beta: H7849_20990; acetyl-CoA carboxylase biotin carboxyl carrier protein: accB (H7849_12490).
Acetyl-CoA => alpha-Isopropylmalate. alpha-Isopropylmalate + CoA <=> Acetyl-CoA + 3-Methyl-2-oxobutanoic acid + H2O (R01213, EC 2.3.3.13). Catalysed by 2-isopropylmalate synthase: H7849_00875.
Oxaloacetate <=> Phosphoenolpyruvate. ATP + Oxaloacetate <=> ADP + Phosphoenolpyruvate + CO2 (R00341, EC 4.1.1.49). Catalysed by phosphoenolpyruvate carboxykinase (ATP): pckA (H7849_16380).
Phosphoenolpyruvate => Pyruvate. Nucleoside triphosphate + Pyruvate <=> NDP + Phosphoenolpyruvate (R02320, EC 2.7.1.40). Catalysed by pyruvate kinase: pyk.
(S)-Malate <=> Fumarate. (S)-Malate <=> Fumarate + H2O (R01082, EC 4.2.1.2). Catalysed by fumarate hydratase, class I: H7849_00255; fumarate hydratase, class II: fumC (H7849_06155).
Ethanol <=> Acetaldehyde. Ethanol + NADP+ <=> Acetaldehyde + NADPH + H+ (R00746, EC 1.1.1.2). Catalysed by alcohol dehydrogenase (NADP+): H7849_22980; alcohol dehydrogenase (NADP+): H7849_04660.
Acetaldehyde <=> Acetate. Acetaldehyde + NAD+ + H2O <=> Acetate + NADH + H+ (R00710, EC 1.2.1.3). Catalysed by aldehyde dehydrogenase (NAD+): H7849_11670, H7849_20950, H7849_23385.
Ethanol <=> Acetaldehyde. Ethanol + NAD+ <=> Acetaldehyde + NADH + H+ (R00754, EC 1.1.1.1). Catalysed by alcohol dehydrogenase: H7849_23390; alcohol dehydrogenase, propanol-preferring: H7849_03210.
(R)-S-Lactoylglutathione => (R)-Lactate. (R)-S-Lactoylglutathione + H2O <=> Glutathione + (R)-Lactate (R01736, EC 3.1.2.6). Catalysed by hydroxyacylglutathione hydrolase: H7849_11705, H7849_20090.
(R)-S-Lactoylglutathione <=> Methylglyoxal. (R)-S-Lactoylglutathione <=> Glutathione + Methylglyoxal (R02530, EC 4.4.1.5). Catalysed by lactoylglutathione lyase: H7849_00510.
Ethanol <=> Acetaldehyde. Ethanol + 2 Ferricytochrome c <=> 2 Ferrocytochrome c + Acetaldehyde + 2 H+ (R05198, EC 1.1.2.8). Catalysed by alcohol dehydrogenase (cytochrome c): H7849_11310, H7849_14575, H7849_01250, H7849_01255.

[Modules complete in this genome]
Phosphate acetyltransferase-acetate kinase pathway, acetyl-CoA => acetate (M00579)
CAM (Crassulacean acid metabolism), dark (M00168)
Pyruvate oxidation, pyruvate => acetyl-CoA (M00307)
